# alpha-Linolenic acid metabolism - Providencia rettgeri
KEGG pathway prg00592
Organism: Providencia rettgeri (Prokaryotes > Bacteria > Enterobacteria > Providencia)
Projected from a reference pathway through KEGG orthologs, so not all of it need apply to this organism.
Class: Metabolism > Lipid metabolism

## Reactions
  3-Oxo-OPC8-CoA => OPC6-CoA. OPC6-CoA + Acetyl-CoA <=> CoA + 3-Oxo-OPC8-CoA (R07891, EC 2.3.1.16). Catalysed by acetyl-CoA acyltransferase: fadA (RB151_005880), fadI (RB151_027280).
  3-Oxo-OPC6-CoA => OPC4-CoA. OPC4-CoA + Acetyl-CoA <=> CoA + 3-Oxo-OPC6-CoA (R07895, EC 2.3.1.16). Catalysed by acetyl-CoA acyltransferase: fadA, fadI.
  3-Oxo-OPC4-CoA => (+)-7-Isojasmonic acid CoA. (+)-7-Isojasmonic acid CoA + Acetyl-CoA <=> CoA + 3-Oxo-OPC4-CoA (R07899, EC 2.3.1.16). Catalysed by acetyl-CoA acyltransferase: fadA, fadI.
  Phosphatidylcholine => (9Z,12Z,15Z)-Octadecatrienoic acid. Phosphatidylcholine + H2O <=> 1-Acyl-sn-glycero-3-phosphocholine + (9Z,12Z,15Z)-Octadecatrienoic acid (R07859, EC 3.1.1.4). Catalysed by phospholipase A1/A2: pldA (RB151_041800).
  Phosphatidylcholine => (9Z,12Z,15Z)-Octadecatrienoic acid. Phosphatidylcholine + H2O <=> 2-Acyl-sn-glycero-3-phosphocholine + (9Z,12Z,15Z)-Octadecatrienoic acid (R07860, EC 3.1.1.32). Catalysed by phospholipase A1/A2: pldA.
